A KEGG organism pathway
Organism: Acinetobacter junii (Prokaryotes > Bacteria > other Gammaproteobacteria > Acinetobacter)
Projected from a reference pathway through KEGG orthologs, so not all of it need apply to this organism.
Only part of this genome's gene assignments is listed here.

Reactions:
* 3-Fluorocatechol => 2-Fluoro-cis,cis-muconate. 3-Fluorocatechol + Oxygen <=> 2-Fluoro-cis,cis-muconate (R08114, EC 1.13.11.1). Catalysed by catechol 1,2-dioxygenase: BVL33_09955.
* 4-Fluorocatechol => 3-Fluoro-cis,cis-muconate. 4-Fluorocatechol + Oxygen <=> 3-Fluoro-cis,cis-muconate (R08115, EC 1.13.11.1). Catalysed by catechol 1,2-dioxygenase: BVL33_09955.
* 3-Fluorocyclohexadiene-cis,cis-1,2-diol-1-carboxylate => 3-Fluorocatechol. 3-Fluorocyclohexadiene-cis,cis-1,2-diol-1-carboxylate + NAD+ <=> 3-Fluorocatechol + NADH + CO2 + H+ (R08111, EC 1.3.1.25). Catalysed by dihydroxycyclohexadiene carboxylate dehydrogenase: BVL33_09975.
* 5-Fluorocyclohexadiene-cis,cis-1,2-diol-1-carboxylate => 4-Fluorocatechol. 5-Fluorocyclohexadiene-cis,cis-1,2-diol-1-carboxylate + NAD+ <=> 4-Fluorocatechol + NADH + CO2 + H+ (R08112, EC 1.3.1.25). Catalysed by dihydroxycyclohexadiene carboxylate dehydrogenase: BVL33_09975.
* 4-Fluorocyclohexadiene-cis,cis-1,2-diol-1-carboxylate => 4-Fluorocatechol. 4-Fluorocyclohexadiene-cis,cis-1,2-diol-1-carboxylate + NAD+ <=> 4-Fluorocatechol + NADH + CO2 + H+ (R08113, EC 1.3.1.25). Catalysed by dihydroxycyclohexadiene carboxylate dehydrogenase: BVL33_09975.

The pathway described above: Fluorobenzoate degradation - Acinetobacter junii
KEGG pathway ajn00364
Class: Metabolism > Xenobiotics biodegradation and metabolism
